3-deoxy-D-manno-octulosonate biosynthesis in Ramlibacter tataouinensis

Class: Carbohydrate biosynthesis. Proteins placed by automatic annotation (unreviewed entries).

Sub-pathway: 3-deoxy-D-manno-octulosonate from D-ribulose 5-phosphate
Step 2 of 3: 3-deoxy-8-phosphooctulonate synthase (EC 2.5.1.55). Genes: kdsA (UC35_02235, A0A127JPP7)
  D-arabinose 5-phosphate + phosphoenolpyruvate + H2O = 3-deoxy-alpha-D-manno-2-octulosonate-8-phosphate + phosphate [RHEA:14053]
